Pathway: Sulfur metabolism - Pan troglodytes (chimpanzee)
KEGG pathway ptr00920
Organism: Pan troglodytes (chimpanzee) (Eukaryotes > Animals > Mammals > Primates)
Genes are placed on KEGG's reference pathway by orthology. The organism may not use every step.
Class: Metabolism > Energy metabolism

Sulfur is an essential element for life and the metabolism of organic sulfur compounds plays an important role in the global sulfur cycle. Sulfur occurs in various oxidation states ranging from +6 in sulfate to -2 in sulfide (H2S). Sulfate reduction can occur in both an energy consuming assimilatory pathway and an energy producing dissimilatory pathway. The assimilatory pathway, which is found in a wide range of organisms, produces reduced sulfur compounds for the biosynthesis of S-containing amino acids and does not lead to direct excretion of sulfide. In the dissimilatory pathway, which is restricted to obligatory anaerobic bacterial and archaeal lineages, sulfate (or sulfur) is the terminal electron acceptor of the respiratory chain producing large quantities of inorganic sulfide. Both pathways start from the activation of sulfate by reaction with ATP to form adenylyl sulfate (APS). In the assimilatory pathway APS is converted to 3'-phosphoadenylyl sulfate (PAPS) and then reduced to sulfite, and sulfite is further reduced to sulfide by the assimilatory sulfite reductase. In the dissimilatory pathway APS is directly reduced to sulfite, and sulfite is further reduced to sulfide by the dissimilatory sulfite reductase. The capacity for oxidation of sulfur is quite widespread among bacteria and archaea, comprising phototrophs and chemolithoautotrophs. The SOX (sulfur-oxidation) system is a well-known sulfur oxidation pathway and is found in both photosynthetic and non-photosynthetic sulfur-oxidizing bacteria. Green sulfur bacteria and purple sulfur bacteria carry out anoxygenic photosynthesis with reduced sulfur compounds such as sulfide and elemental sulfur, as well as thiosulfate (in some species with the SOX system), as the electron donor for photoautotrophic growth. In some chemolithoautotrophic sulfur oxidizers (such as Thiobacillus denitrificans), it has been suggested that dissimilatory sulfur reduction enzymes operate in the reverse direction, forming a sulfur oxidation pathway from sulfite to APS and then to sulfate.

Reactions:
* Sulfate <=> Adenylyl sulfate. ATP + Sulfate <=> Diphosphate + Adenylyl sulfate (R00529, EC 2.7.7.4). Catalysed by 3'-phosphoadenosine 5'-phosphosulfate synthase: PAPSS1 (461422), PAPSS2 (466140).
* Adenylyl sulfate => 3'-Phosphoadenylyl sulfate. ATP + Adenylyl sulfate <=> ADP + 3'-Phosphoadenylyl sulfate (R00509, EC 2.7.1.25). Catalysed by 3'-phosphoadenosine 5'-phosphosulfate synthase: PAPSS1, PAPSS2.
* 3'-Phosphoadenylyl sulfate => Adenylyl sulfate. 3'-Phosphoadenylyl sulfate + H2O <=> Adenylyl sulfate + Orthophosphate (R00508, EC 3.1.3.7). Catalysed by 3'(2'), 5'-bisphosphate nucleotidase: BPNT1 (457747); Golgi-resident PAP phosphatase: BPNT2 (464188).
* Sulfite => Sulfate. Sulfite + Oxygen + H2O <=> Sulfate + Hydrogen peroxide (R00533, EC 1.8.3.1). Catalysed by sulfite oxidase: SUOX (451978).
* Hydrogen sulfide => S-Sulfanylglutathione. Hydrogen sulfide + Glutathione + Quinone <=> S-Sulfanylglutathione + Hydroquinone (R11929, EC 1.8.5.8). Catalysed by eukaryotic sulfide quinone oxidoreductase: SQOR (453405).
* S-Sulfanylglutathione => Sulfite. S-Sulfanylglutathione + Oxygen + H2O <=> Glutathione + Sulfite (R08678, EC 1.13.11.18). Catalysed by sulfur dioxygenase: ETHE1 (456093).
* Methanethiol => Hydrogen sulfide. Methanethiol + Oxygen + H2O <=> Hydrogen sulfide + Formaldehyde + Hydrogen peroxide (R01851, EC 1.8.3.4). Catalysed by methanethiol oxidase: SELENBP1 (469484).
* Thiosulfate => Sulfite. Thiosulfate + Cyanide ion <=> Sulfite + Thiocyanate (R01931, EC 2.8.1.1). Catalysed by thiosulfate/3-mercaptopyruvate sulfurtransferase: MPST (458976), TST (458803).
